EMBL GEMs Nonlabens sediminis NBRC 100970: Pyrimidine metabolism
Organism: Nonlabens sediminis NBRC 100970
4 reactions and 3 genes.
The model file names no subsystems; reactions are grouped by the subsystem or pathway that their identifiers have in BiGG, VMH, KEGG or MetaCyc, so a group may be only a fragment of its pathway.

reaction | equation | compartment | EC | gene rule | PMID
DCMPDA: DCMP deaminase | DCMP + H+ + H2O ⇌ DUMP + Ammonium | cytosol | 3.5.4.12 | WP_042279552.1 | -
ITCY: ITP:cytidine 5'-phosphotransferase | Cytidine + ITP → CMP + H+ + IDP | cytosol | 2.7.1.48 | WP_042280226.1 | -
PYK5: Pyruvate kinase(5) | H+ + IDP + Phosphoenolpyruvate → ITP + Pyruvate | cytosol | 2.7.1.40 | WP_060523377.1 | -
URIK3: Uridine kinase (ITP:Uridine) | ITP + Uridine → H+ + IDP + UMP | cytosol | 2.7.1.48 | WP_042280226.1 | -

Genes: WP_042279552.1, WP_042280226.1, WP_060523377.1